# Protein homeostasis > proteolysis > serine-type peptidase activities > S49-class plastidial protease (SppA)

Organism: Aegilops tauschii
Source: MapMan bin assignment (PLAZA 5.0)

Genes assigned to this bin (1):
- AET6Gv20727100

Identifier: 19.4.2.5
Parent bin: Protein homeostasis > proteolysis > serine-type peptidase activities
